A KEGG organism pathway
Organism: Glaesserella sp. 15-184 (Prokaryotes > Bacteria > other Gammaproteobacteria > Glaesserella)
Genes are placed on KEGG's reference pathway by orthology. The organism may not use every step.
Only part of this genome's gene assignments is listed here.

[Genes]
CJD39_07760: serine O-acetyltransferase [K00640; EC 2.3.1.30]
CJD39_10755: undecaprenyl-phosphate alpha-N-acetylglucosaminyl 1-phosphate transferase [K02851; EC 2.7.8.33, 2.7.8.35]
CJD39_10790: lipopolysaccharide N-acetylmannosaminouronosyltransferase [K02852; EC 2.4.1.180]
CJD39_10775: TDP-Fuc4NAc--lipid II Fuc4NAc transferase [K12582; EC 2.4.1.325]

The pathway described above: Exopolysaccharide biosynthesis - Glaesserella sp. 15-184
KEGG pathway gle00543
Class: Metabolism > Glycan biosynthesis and metabolism
